Organism: Mus musculus (translated from human by orthology)

Regulation collected from pathway and interaction resources:
Ar (Androgen receptor) regulates transcription of [this gene product] [HTRIdb; PMID 20610535]
Foxp3 (Forkhead box protein P3) regulates transcription of [this gene product] [HTRIdb; PMID 20554955]
Binding partners, no direction known: Calm1 [HINT, HuRI; PMID 35709258]; Cetn1 [HINT, HuRI, IntAct; PMID 33961781, 25416956, 29892012, 31515488, 32296183]; Cetn2 [HINT, HuRI, IntAct; PMID 33961781, 35271311, 35709258, 25416956, 29892012, 31515488, 32296183]; Cetn3 [HINT, HuRI, IntAct; PMID 33961781, 35271311, 35709258, 25416956, 27107012, 29892012, 31515488, 32296183]; Fam161a [HuRI, IntAct; PMID 25416956, 29892012, 31515488]

Target: Poc5
Identifier: Q9DBS8
Protein name: Centrosomal protein POC5